MapMan bin: Coenzyme metabolism > iron-sulfur cluster assembly machineries > mitochondrial ISC system
Species: Cyanidioschyzon merolae
Database: MapMan bin assignment (Mercator4 X4, Ensembl Plants 39)
Identifier: 7.11.2
Parent bin: Coenzyme metabolism > iron-sulfur cluster assembly machineries
Child terms with annotated genes: Coenzyme metabolism > iron-sulfur cluster assembly machineries > mitochondrial ISC system > assembly phase (6); Coenzyme metabolism > iron-sulfur cluster assembly machineries > mitochondrial ISC system > transfer phase (5); Coenzyme metabolism > iron-sulfur cluster assembly machineries > mitochondrial ISC system > export machinery (3)

Coenzyme metabolism > iron-sulfur cluster assembly machineries > mitochondrial ISC system > assembly phase (6):
- CYME_CMK051C (similar to frataxin)
- CYME_CMM294C (probable ferredoxin--NADP reductase)
- CYME_CMN136C (hypothetical protein)
- CYME_CMO141C (probable adrenodoxin)
- CYME_CMR318C (similar to nifU-like iron-sulfur cluster protein Isu1)
- CYME_CMT234C (cysteine desulfurase IscS, mitochondrial precursor)

Coenzyme metabolism > iron-sulfur cluster assembly machineries > mitochondrial ISC system > transfer phase (5):
- CYME_CMJ205C (probable iron-sulfur cluster scaffold protein)
- CYME_CMK259C (hypothetical protein)
- CYME_CML205C (dnaK-type molecular chaperone, mitochondrial precursor)
- CYME_CMP355C (similar to J-type co-chaperone HSC20)
- CYME_CMT264C (probable iron-sulfur cluster assembly protein IscA)

Coenzyme metabolism > iron-sulfur cluster assembly machineries > mitochondrial ISC system > export machinery (3):
CYME_CMN105C, CYME_CMQ176C, CYME_CMT484C
